Siroheme biosynthesis in Paenibacillus rhizovicinus

Class: Porphyrin-containing compound metabolism. Proteins placed by automatic annotation (unreviewed entries).

Sub-pathway: sirohydrochlorin from precorrin-2
Step 1 of 1: precorrin-2 dehydrogenase (EC 1.3.1.76). Genes: GZH47_27380 (A0A6C0P6L2)
  precorrin-2 + NAD(+) = sirohydrochlorin + NADH + 2 H(+) [RHEA:15613]
